A KEGG organism pathway
Organism: Candidatus Electrothrix sp. GW3-4 (Prokaryotes > Bacteria > Thermodesulfobacteriota > Electrothrix)
The steps and any description are KEGG's general ones. This genome's genes are matched to them by orthology.
Only part of this genome's gene assignments is listed here.

Genes
  groL (WGN25_17885): chaperonin GroEL [K04077; EC 5.6.1.7]

The pathway described above: Integrated stress response (ISR) signaling pathway - Candidatus Electrothrix sp. GW3-4
KEGG pathway elgw04156
Class: Cellular Processes > Cell growth and death
